Entner-Doudoroff pathway in Maricaulis maris MCS10

Genome GCF_000014745.1 (Alphaproteobacteria); 1 of 1 orthologous groups present.

- Eda, 2-keto-3-deoxy-6-phosphogluconate aldolase (COG0800; EC 4.1.2.14): MMAR10_RS13780 (WP_011644601.1, 209 aa)
